Protein biosynthesis > aminoacyl-tRNA synthetase activities > proline-tRNA ligase
Anthoceros agrestis, MapMan bin assignment (PLAZA 5.0)

Identifier: 17.2.17
Parent bin: Protein biosynthesis > aminoacyl-tRNA synthetase activities

Genes assigned to this bin (3):
- AagrBONN_evm.TU.Sc2ySwM_117.856
- AagrBONN_evm.TU.Sc2ySwM_117.618
- AagrBONN_evm.TU.Sc2ySwM_228.2217
